One subsystem of YL32 (AGStecher/OMM12-Resource), a genome-scale metabolic model of Enterocloster clostridioformis: 20 reactions and 9 genes.

1. L-Glutamate:NAD+ oxidoreductase (deaminating), EC 1.4.1.3
   H2O + NAD + L-Glutamate <-> H+ + NADH + 2-Oxoglutarate + NH3  (cytosol)
   Genes: QQR03425_1 or QQR03827_1 or QQR03837_1

2. Succinate:CoA ligase (ADP-forming), EC 6.2.1.5
   ATP + CoA + Succinate <-> Phosphate + ADP + Succinyl-CoA  (cytosol)

3. (S)-malate hydro-lyase (fumarate-forming), EC 4.2.1.2
   L-Malate <-> H2O + Fumarate  (cytosol)
   Genes: QQR00748_1 or QQR00749_1

4. citrate hydroxymutase, EC 4.2.1.3, 4.2.1.4
   Citrate <-> Isocitrate  (cytosol)
   Genes: QQQ99997_1

5. Isocitrate:NADP+ oxidoreductase (decarboxylating), EC 1.1.1.42
   NADP + Isocitrate -> CO2 + 2-Oxoglutarate + NADPH  (cytosol)
   Genes: QQR03825_1

6. Isocitrate:NADP+ oxidoreductase (decarboxylating), EC 1.1.1.42
   NADP + Isocitrate <-> H+ + NADPH + Oxalosuccinate  (cytosol)
   Genes: QQR03825_1

7. oxalosuccinate carboxy-lyase (2-oxoglutarate-forming), EC 1.1.1.42
   H+ + Oxalosuccinate -> CO2 + 2-Oxoglutarate  (cytosol)
   Genes: QQR03825_1

8. Isocitrate:NADP+ oxidoreductase, EC 1.1.1.42
   NADP + D-threo-Isocitric acid <-> H+ + NADPH + Oxalosuccinate  (cytosol)
   Genes: QQR03825_1

9. Isocitrate:NADP+ oxidoreductase, EC 1.1.1.42
   NADP + D-erythro-Isocitric acid <-> H+ + NADPH + Oxalosuccinate  (cytosol)
   Genes: QQR03825_1

10. isocitrate hydro-lyase (cis-aconitate-forming), EC 4.2.1.3, 4.2.1.4
   Isocitrate <-> H2O + cis-Aconitate  (cytosol)
   Genes: QQQ99997_1

11. citrate hydro-lyase (cis-aconitate-forming), EC 4.2.1.3, 4.2.1.4
   Citrate <-> H2O + cis-Aconitate  (cytosol)
   Genes: QQQ99997_1

12. isocitrate hydro-lyase (cis-aconitate-forming), EC 4.2.1.3, 4.2.1.4
   D-threo-Isocitric acid <-> H2O + cis-Aconitate  (cytosol)
   Genes: QQQ99997_1

13. isocitrate hydro-lyase (cis-aconitate-forming), EC 4.2.1.3, 4.2.1.4
   D-erythro-Isocitric acid <-> H2O + cis-Aconitate  (cytosol)
   Genes: QQQ99997_1

14. Propanoyl-CoA:carbon-dioxide ligase (ADP-forming), EC 6.4.1.3
   ATP + H2CO3 + Propionyl-CoA -> Phosphate + H+ + ADP + D-methylmalonyl-CoA  (cytosol)
   Genes: QQQ98839_1 or QQR02309_1

15. Itaconate:CoA ligase (ADP-forming), EC 6.2.1.5
   H+ + ATP + CoA + Itaconate <-> Phosphate + ADP + Itaconyl-CoA  (cytosol)

16. butanoyl-CoA:carbon-dioxide ligase (ADP-forming), EC 6.4.1.3
   4 H+ + ATP + H2CO3 + Butyryl-CoA -> Phosphate + ADP + Ethylmalonyl-CoA  (cytosol)
   Genes: QQQ98839_1 or QQR02309_1

17. citrate hydroxymutase, EC 4.2.1.3, 4.2.1.4
   Citrate <-> D-threo-Isocitric acid  (cytosol)
   Genes: QQQ99997_1

18. Isocitrate:NADP+ oxidoreductase (decarboxylating), EC 1.1.1.42
   NADP + D-threo-Isocitric acid -> CO2 + 2-Oxoglutarate + NADPH  (cytosol)
   Genes: QQR03825_1

19. citrate hydroxymutase, EC 4.2.1.3, 4.2.1.4
   Citrate <-> D-erythro-Isocitric acid  (cytosol)
   Genes: QQQ99997_1

20. Isocitrate:NADP+ oxidoreductase (decarboxylating), EC 1.1.1.42
   NADP + D-erythro-Isocitric acid -> CO2 + 2-Oxoglutarate + NADPH  (cytosol)
   Genes: QQR03825_1

Subsystem: methylaspartate cycle